Organism: Rubrivivax albus. Proteins placed by automatic annotation (unreviewed entries).

Sub-pathway: UDP-alpha-D-glucuronate from UDP-alpha-D-glucose
Step 1 of 1: UDP-glucose 6-dehydrogenase (EC 1.1.1.22). Genes: ENE75_01970 (A0A437K070)
  UDP-alpha-D-glucose + 2 NAD(+) + H2O = UDP-alpha-D-glucuronate + 2 NADH + 3 H(+) [RHEA:23596]

Pathway: UDP-alpha-D-glucuronate biosynthesis (nucleotide-sugar biosynthesis) in Rubrivivax albus.
